# Folate transport and metabolism - Gordonia terrae
KEGG pathway gta04981
Organism: Gordonia terrae (Prokaryotes > Bacteria > Actinomycetota > Gordonia)
Genes are placed on KEGG's reference pathway by orthology. The organism may not use every step.
Class: Organismal Systems > Digestive system

Genes
- BCM27_07585: 5-formyltetrahydrofolate cyclo-ligase [K01934; EC 6.3.3.2]
- BCM27_11275: dihydrofolate reductase [K00287; EC 1.5.1.3]
- BCM27_01055: serine hydroxymethyltransferase [K00600; EC 2.1.2.1]
- BCM27_08670: serine hydroxymethyltransferase [K00600; EC 2.1.2.1]
- BCM27_09980: serine hydroxymethyltransferase [K00600; EC 2.1.2.1]
- BCM27_11270: thymidylate synthase [K00560; EC 2.1.1.45]
- BCM27_12545: methionine synthase [K00548; EC 2.1.1.13]
